Various types of N-glycan biosynthesis - Haemaphysalis longicornis (longhorned tick)
KEGG pathway hlg00513
Organism: Haemaphysalis longicornis (longhorned tick) (Eukaryotes > Animals > other Arthropods > Chelicerates)
The steps and any description are KEGG's general ones. This genome's genes are matched to them by orthology.
Only part of this genome's gene assignments is listed here.
Class: Metabolism > Glycan biosynthesis and metabolism

[Reactions]
(Glc)3 (GlcNAc)2 (Man)9 (PP-Dol)1 + Protein asparagine => Dolichyl diphosphate + (Glc)3 (GlcNAc)2 (Man)9 (Asn)1. Protein asparagine + G00008 <=> Dolichyl diphosphate + G00009 (R05976, EC 2.4.99.18). Catalysed by dolichyl-diphosphooligosaccharide---protein glycosyltransferase: Stt3a (144174523), Stt3b (144178344); dolichyl-diphosphooligosaccharide---protein glycosyltransferase subunit 2 (ribophorin II): Ostdelta (144174116); dolichyl-diphosphooligosaccharide---protein glycosyltransferase subunit DDOST/WBP1: Ost48 (144145332); transmembrane protein 258: Kud (144142590).
